L-lysine biosynthesis via DAP pathway in Vibrio cincinnatiensis DSM 19608

Class: Amino-acid biosynthesis. Proteins placed by automatic annotation (unreviewed entries).

Sub-pathway: (S)-tetrahydrodipicolinate from L-aspartate
Step 1 of 4: aspartate kinase (EC 2.7.2.4). Genes: SAMN02745782_02083 (A0A1T4QFH1), SAMN02745782_03021 (A0A1T4S4S4)
  L-aspartate + ATP = 4-phospho-L-aspartate + ADP [RHEA:23776]
Step 1 of 4: aspartate kinase (EC 2.7.2.4); homoserine dehydrogenase (EC 1.1.1.3). Genes: SAMN02745782_01204 (A0A1T4N453)
  L-aspartate + ATP = 4-phospho-L-aspartate + ADP [RHEA:23776]
  L-homoserine + NAD(+) = L-aspartate 4-semialdehyde + NADH + H(+) [RHEA:15757]
  L-homoserine + NADP(+) = L-aspartate 4-semialdehyde + NADPH + H(+) [RHEA:15761]
Step 1 of 4: aspartate kinase (EC 2.7.2.4); homoserine dehydrogenase (EC 1.1.1.3). Genes: SAMN02745782_02758 (A0A1T4RQ21)
  L-aspartate + ATP = 4-phospho-L-aspartate + ADP [RHEA:23776]
  L-homoserine + NADP(+) = L-aspartate 4-semialdehyde + NADPH + H(+) [RHEA:15761]
  L-homoserine + NAD(+) = L-aspartate 4-semialdehyde + NADH + H(+) [RHEA:15757]
Step 2 of 4: aspartate-semialdehyde dehydrogenase (EC 1.2.1.11). Genes: asd (SAMN02745782_00538, A0A1T4L8C5), asd (SAMN02745782_00938, A0A1T4ME08)
  L-aspartate 4-semialdehyde + phosphate + NADP(+) = 4-phospho-L-aspartate + NADPH + H(+) [RHEA:24284]
Step 3 of 4: 4-hydroxy-tetrahydrodipicolinate synthase (EC 4.3.3.7). Genes: dapA (SAMN02745782_00998, A0A1T4MID2)
  L-aspartate 4-semialdehyde + pyruvate = (2S,4S)-4-hydroxy-2,3,4,5-tetrahydrodipicolinate + H2O + H(+) [RHEA:34171]
Step 4 of 4: 4-hydroxy-tetrahydrodipicolinate reductase (EC 1.17.1.8). Genes: dapB (SAMN02745782_01183, A0A1T4N2K7)
  (S)-2,3,4,5-tetrahydrodipicolinate + NAD(+) + H2O = (2S,4S)-4-hydroxy-2,3,4,5-tetrahydrodipicolinate + NADH + H(+) [RHEA:35323]
  (S)-2,3,4,5-tetrahydrodipicolinate + NADP(+) + H2O = (2S,4S)-4-hydroxy-2,3,4,5-tetrahydrodipicolinate + NADPH + H(+) [RHEA:35331]

Sub-pathway: LL-2,6-diaminopimelate from (S)-tetrahydrodipicolinate (succinylase route)
Step 1 of 3: 2,3,4,5-tetrahydropyridine-2,6-dicarboxylate N-succinyltransferase (EC 2.3.1.117). Genes: dapD (SAMN02745782_01236, A0A1T4N6G4)
  (S)-2,3,4,5-tetrahydrodipicolinate + succinyl-CoA + H2O = (S)-2-succinylamino-6-oxoheptanedioate + CoA [RHEA:17325]
Step 3 of 3: succinyl-diaminopimelate desuccinylase (EC 3.5.1.18). Genes: dapE (SAMN02745782_00994, A0A1T4MHN3)
  N-succinyl-(2S,6S)-2,6-diaminopimelate + H2O = (2S,6S)-2,6-diaminopimelate + succinate [RHEA:22608]

Sub-pathway: DL-2,6-diaminopimelate from LL-2,6-diaminopimelate
Step 1 of 1: diaminopimelate epimerase (EC 5.1.1.7). Genes: dapF (SAMN02745782_02420, A0A1T4R424)
  (2S,6S)-2,6-diaminopimelate = meso-2,6-diaminopimelate [RHEA:15393]

Sub-pathway: L-lysine from DL-2,6-diaminopimelate
Step 1 of 1: diaminopimelate decarboxylase (EC 4.1.1.20). Genes: lysA (SAMN02745782_02421, A0A1T4R576)
  meso-2,6-diaminopimelate + H(+) = L-lysine + CO2 [RHEA:15101]
